# Fbxo40
Organism: Rattus norvegicus (translated from human by orthology)
Evidence: text mining, prediction, high-throughput screens or automatic expansion of pathway diagrams; not curated as such by hand
Identifier: F1LXQ1

Text-mined or predicted regulation:
1. Transcription factors without a cited paper, each regulates transcription of Fbxo40: Hnf4a, Prdm14 [PAZAR, DoRothEA confidence D]; Tcf12 [ENCODE-proximal]